L-histidine biosynthesis in Paraprevotella clara YIT 11840

Class: Amino-acid biosynthesis. Proteins placed by automatic annotation (unreviewed entries).

Sub-pathway: L-histidine from 5-phospho-alpha-D-ribose 1-diphosphate
Step 1 of 9: ATP phosphoribosyltransferase (EC 2.4.2.17). Genes: hisG (HMPREF9441_01490, G5SQ53)
  1-(5-phospho-beta-D-ribosyl)-ATP + diphosphate = 5-phospho-alpha-D-ribose 1-diphosphate + ATP [RHEA:18473]
Step 3 of 9: phosphoribosyl-AMP cyclohydrolase (EC 3.5.4.19); phosphoribosyl-ATP diphosphatase (EC 3.6.1.31). Genes: hisI (HMPREF9441_03225, G5SV10)
  1-(5-phospho-beta-D-ribosyl)-5'-AMP + H2O = 1-(5-phospho-beta-D-ribosyl)-5-[(5-phospho-beta-D-ribosylamino)methylideneamino]imidazole-4-carboxamide [RHEA:20049]
  1-(5-phospho-beta-D-ribosyl)-ATP + H2O = 1-(5-phospho-beta-D-ribosyl)-5'-AMP + diphosphate + H(+) [RHEA:22828]
Step 4 of 9: 1-(5-phosphoribosyl)-5-[(5-phosphoribosylamino)methylideneamino]imidazole-4-carboxamide isomerase (EC 5.3.1.16). Genes: hisA (HMPREF9441_03227, G5SV12)
  1-(5-phospho-beta-D-ribosyl)-5-[(5-phospho-beta-D-ribosylamino)methylideneamino]imidazole-4-carboxamide = 5-[(5-phospho-1-deoxy-D-ribulos-1-ylimino)methylamino]-1-(5-phospho-beta-D-ribosyl)imidazole-4-carboxamide [RHEA:15469]
Step 5 of 9: imidazole glycerol-phosphate synthase (EC 4.3.2.10). Genes: hisF (HMPREF9441_03226, G5SV11)
  5-[(5-phospho-1-deoxy-D-ribulos-1-ylimino)methylamino]-1-(5-phospho-beta-D-ribosyl)imidazole-4-carboxamide + L-glutamine = D-erythro-1-(imidazol-4-yl)glycerol 3-phosphate + 5-amino-1-(5-phospho-beta-D-ribosyl)imidazole-4-carboxamide + L-glutamate + H(+) [RHEA:24793]
Step 5 of 9: imidazole glycerol-phosphate synthase (EC 4.3.2.10); glutaminase (EC 3.5.1.2). Genes: hisH (HMPREF9441_03228, G5SV13)
  5-[(5-phospho-1-deoxy-D-ribulos-1-ylimino)methylamino]-1-(5-phospho-beta-D-ribosyl)imidazole-4-carboxamide + L-glutamine = D-erythro-1-(imidazol-4-yl)glycerol 3-phosphate + 5-amino-1-(5-phospho-beta-D-ribosyl)imidazole-4-carboxamide + L-glutamate + H(+) [RHEA:24793]
  L-glutamine + H2O = L-glutamate + NH4(+) [RHEA:15889]
Step 6 of 9: imidazoleglycerol-phosphate dehydratase (EC 4.2.1.19); histidinol-phosphatase (EC 3.1.3.15). Genes: hisB (HMPREF9441_01487, G5SQ50)
  D-erythro-1-(imidazol-4-yl)glycerol 3-phosphate = 3-(imidazol-4-yl)-2-oxopropyl phosphate + H2O [RHEA:11040]
  L-histidinol phosphate + H2O = L-histidinol + phosphate [RHEA:14465]
Step 7 of 9: histidinol-phosphate transaminase (EC 2.6.1.9). Genes: hisC (HMPREF9441_01488, G5SQ51)
  L-histidinol phosphate + 2-oxoglutarate = 3-(imidazol-4-yl)-2-oxopropyl phosphate + L-glutamate [RHEA:23744]
Step 9 of 9: histidinol dehydrogenase (EC 1.1.1.23). Genes: hisD (HMPREF9441_01489, G5SQ52)
  L-histidinol + 2 NAD(+) + H2O = L-histidine + 2 NADH + 3 H(+) [RHEA:20641]
